Pathway: Arginine biosynthesis - Malassezia vespertilionis
KEGG pathway mves00220
Organism: Malassezia vespertilionis (Eukaryotes > Fungi > Basidiomycetes > Malasseziomycetes)
The steps and any description are KEGG's general ones. This genome's genes are matched to them by orthology.
Only part of this genome's gene assignments is listed here.
Class: Metabolism > Amino acid metabolism

Arginine biosynthesis, ornithine => arginine (module M00844, complete in this genome)
1. Carbamoyl phosphate + L-Ornithine => L-Citrulline. Carbamoyl phosphate + L-Ornithine <=> Orthophosphate + L-Citrulline (R01398, EC 2.1.3.3). Catalysed by ornithine carbamoyltransferase: ARG3 (80901558).
2. L-Citrulline + L-Aspartate => N-(L-Arginino)succinate. ATP + L-Citrulline + L-Aspartate <=> AMP + Diphosphate + N-(L-Arginino)succinate (R01954, EC 6.3.4.5). Catalysed by argininosuccinate synthase: ARG1 (80900019).
3. N-(L-Arginino)succinate => L-Arginine + Fumarate. N-(L-Arginino)succinate <=> Fumarate + L-Arginine (R01086, EC 4.3.2.1). Catalysed by argininosuccinate lyase: ARG4 (80900957).

Ornithine-ammonia cycle (module M00978, partly present)
1. Ammonia => L-Glutamine. ATP + L-Glutamate + Ammonia <=> ADP + Orthophosphate + L-Glutamine (R00253, EC 6.3.1.2). Catalysed by glutamine synthetase: GLN1 (80903151).
2. L-Glutamine => Carbamoyl phosphate. 2 ATP + L-Glutamine + HCO3- + H2O <=> 2 ADP + Orthophosphate + L-Glutamate + Carbamoyl phosphate (R00575, EC 6.3.5.5). Catalysed by carbamoyl-phosphate synthase large subunit: CPA2 (80900141); carbamoyl-phosphate synthase small subunit: CPA1 (80902821); carbamoyl-phosphate synthase / aspartate carbamoyltransferase: URA2 (80902021).
3. Carbamoyl phosphate => L-Citrulline. Reaction R01398 (ARG3), as in step 1 of module M00844.
4. L-Citrulline => N-(L-Arginino)succinate. Reaction R01954 (ARG1), as in step 2 of module M00844.
5. N-(L-Arginino)succinate => L-Arginine. Reaction R01086 (ARG4), as in step 3 of module M00844.
6. L-Arginine => CO2 + Ammonia. Reaction R13308.

Ornithine biosynthesis, glutamate => ornithine (module M00028, partly present)
1. L-Glutamate => N-Acetyl-L-glutamate. Acetyl-CoA + L-Glutamate <=> CoA + N-Acetyl-L-glutamate (R00259, EC 2.3.1.1). Catalysed by amino-acid N-acetyltransferase: ARG2 (80899624).
2. N-Acetyl-L-glutamate => N-Acetyl-L-glutamate 5-phosphate. ATP + N-Acetyl-L-glutamate <=> ADP + N-Acetyl-L-glutamate 5-phosphate (R02649, EC 2.7.2.8). Catalysed by N-acetyl-gamma-glutamyl-phosphate reductase / acetylglutamate kinase: MVES1_001064 (80900571).
3. N-Acetyl-L-glutamate 5-phosphate => N-Acetyl-L-glutamate 5-semialdehyde. N-Acetyl-L-glutamate 5-semialdehyde + Orthophosphate + NADP+ <=> N-Acetyl-L-glutamate 5-phosphate + NADPH + H+ (R03443, EC 1.2.1.38). Catalysed by N-acetyl-gamma-glutamyl-phosphate reductase / acetylglutamate kinase: MVES1_001064.
4. N-Acetyl-L-glutamate 5-semialdehyde => N-Acetylornithine. N-Acetylornithine + 2-Oxoglutarate <=> N-Acetyl-L-glutamate 5-semialdehyde + L-Glutamate (R02283, EC 2.6.1.11). Catalysed by acetylornithine aminotransferase: ARG8 (80899521).
5. N-Acetylornithine => L-Ornithine. Reaction R00669 or R02282.

Further reactions
L-Arginine => L-Ornithine + Urea. L-Arginine + H2O <=> L-Ornithine + Urea (R00551, EC 3.5.3.1). Catalysed by arginase: CAR1 (80902371).
L-Glutamine => Ammonia. L-Glutamine + H2O <=> L-Glutamate + Ammonia (R00256, EC 6.3.5.5). Catalysed by carbamoyl-phosphate synthase large subunit: CPA2; carbamoyl-phosphate synthase small subunit: CPA1; carbamoyl-phosphate synthase / aspartate carbamoyltransferase: URA2.
Urea => Ammonia + HCO3-. Urea + 2 H2O <=> HCO3- + 2 Ammonia (R13420, EC 3.5.1.5). Catalysed by urease: URE1 (80903006).
2-Oxoglutarate => L-Glutamate. L-Aspartate + 2-Oxoglutarate <=> Oxaloacetate + L-Glutamate (R00355, EC 2.6.1.1). Catalysed by aspartate aminotransferase, mitochondrial: AAT1 (80899892).

Modules complete in this genome
Arginine biosynthesis, ornithine => arginine (M00844)
